Organism: Nitrosopumilus cobalaminigenes. Proteins placed by automatic annotation (unreviewed entries).

Member: fructose-bisphosphatase (EC 3.1.3.11). Genes: C5F47_03290 (A0A7D5M093)
  beta-D-fructose 1,6-bisphosphate + H2O = beta-D-fructose 6-phosphate + phosphate [RHEA:11064]
Member: triose-phosphate isomerase (EC 5.3.1.1). Genes: tpiA (C5F47_03830, A0A7D5RBM6)
  D-glyceraldehyde 3-phosphate = dihydroxyacetone phosphate [RHEA:18585]
Member: phosphoenolpyruvate carboxykinase (ATP) (EC 4.1.1.49). Genes: pckA (C5F47_02005, A0A7D5R6U3)
  oxaloacetate + ATP = phosphoenolpyruvate + ADP + CO2 [RHEA:18617]

Pathway: gluconeogenesis (carbohydrate biosynthesis) in Nitrosopumilus cobalaminigenes.
